# Streptococcus dysgalactiae USDA_20E

Carbohydrate-active enzymes of this genome, by CAZy family (locus or protein name [GenBank protein]).
Taxonomy ID: 1334
Lineage: cellular organisms; Bacteria; Bacillati; Bacillota; Bacilli; Lactobacillales; Streptococcaceae; Streptococcus; group; Streptococcus dysgalactiae
Glycoside Hydrolases (GH) in 31 proteins; GlycosylTransferases (GT) in 17 proteins; Polysaccharide Lyases (PL) in 3 proteins; Carbohydrate Esterases (CE) in 2 proteins; Carbohydrate-Binding Modules (CBM) in 10 proteins

GH1 (1): PPK08_04470 [XHE29143.1]
GH2 (2): PPK08_04415 [XHE29132.1]; PPK08_03430 (UidA) [XHE28943.1]
GH3 (1): PPK08_03390 [XHE28935.1]
GH13 (7): PPK08_08870 [XHE27911.1]; PPK08_10065 [XHE28128.1]; PPK08_07855 (TreC) [XHE27734.1]; PPK08_08575 [XHE29355.1]; PPK08_05580 [XHE27344.1]; PPK08_08865 [XHE27910.1]; PPK08_10635 [XHE28239.1]
GH23 (1): PPK08_01020 [XHE28495.1]
GH25 (1): PPK08_10425 [XHE28198.1]
GH32 (1): PPK08_05450 [XHE27318.1]
GH35 (1): PPK08_10765 [XHE28262.1]
GH38 (1): PPK08_04490 [XHE29147.1]
GH73 (4): PPK08_00620 [XHE28421.1]; PPK08_01950 [XHE28669.1]; PPK08_00625 [XHE28422.1]; PPK08_05250 [XHE29277.1]
GH77 (1): PPK08_02905 (MalQ) [XHE28848.1]
GH84 (1): PPK08_04475 [XHE29144.1]
GH88 (1): PPK08_10580 [XHE28228.1]
GH92 (1): PPK08_04455 [XHE29140.1]
GH125 (1): PPK08_04485 [XHE29146.1]
GHnc (2): PPK08_07445 [XHE27656.1]; PPK08_05415 [XHE29307.1]
GT2 (5): PPK08_00335 [XHE28366.1]; PPK08_10505 [XHE28213.1]; PPK08_00325 [XHE28364.1]; PPK08_00310 [XHE28361.1]; PPK08_10030 [XHE28122.1]
GT4 (4): PPK08_10070 [XHE28129.1]; PPK08_10075 [XHE28130.1]; PPK08_00305 [XHE28360.1]; PPK08_00350 [XHE28369.1]
GT5 (1): PPK08_00135 (GlgA) [XHE28329.1]
GT28 (1): PPK08_04090 [XHE29068.1]
GT35 (1): PPK08_02900 (GlgP) [XHE28847.1]
GT51 (3): PPK08_08015 (Pbp2A) [XHE27765.1]; PPK08_04770 (Pbp1A) [XHE29188.1]; PPK08_06520 (Pbp1B) [XHE27515.1]
GT119 (2): PPK08_10980 [XHE28303.1]; PPK08_10455 [XHE28204.1]
PL12 (1): PPK08_10560 [XHE28224.1]
PLnc (1): PPK08_01985 [XHE28676.1]
CE4 (1): PPK08_03515 [XHE28958.1]
CE9 (1): PPK08_04950 (NagA) [XHE29221.1]
CBM34+GH13 (1): PPK08_02950 [XHE28856.1]
CBM41+CBM41+CBM48+GH13 (1): PPK08_08580 [XHE27863.1]
CBM41+CBM48+GH13 (1): PPK08_00115 (PulA) [XHE29311.1]
CBM48 (1): PPK08_10630 [XHE28238.1]
CBM48+GH13 (1): PPK08_00120 (GlgB) [XHE28326.1]
CBM50 (2): PPK08_03695 [XHE28993.1]; PPK08_09795 [XHE28081.1]
CBM70+PL8 (1): PPK08_10615 [XHE28235.1]